A KEGG organism pathway
Organism: Methanobacterium paludis (Prokaryotes > Archaea > Methanobacteriota > Methanobacterium)
Derived from the reference map by orthology, which does not show that the pathway is active here.

Reactions
UDP-alpha-D-galactose <=> UDP-glucose. UDP-glucose <=> UDP-alpha-D-galactose (R00291, EC 5.1.3.2). Catalysed by UDP-glucose 4-epimerase: MSWAN_0555.
D-Glucose 1-phosphate <=> UDP-glucose. UTP + D-Glucose 1-phosphate <=> Diphosphate + UDP-glucose (R00289, EC 2.7.7.9). Catalysed by UTP--glucose-1-phosphate uridylyltransferase: MSWAN_0554.
D-Glucose 1-phosphate <=> alpha-D-Glucose 6-phosphate (R00959, EC 5.4.2.2). Catalysed by phosphomannomutase / phosphoglucomutase: MSWAN_0179, MSWAN_1539.

Name of this pathway: Galactose metabolism - Methanobacterium paludis
KEGG pathway mew00052
Class: Metabolism > Carbohydrate metabolism
